Protein modification > phosphorylation > protein kinase (TTK)
Tarenaya hassleriana, MapMan bin assignment (PLAZA 5.0)

Identifier: 18.4.16
Parent bin: Protein modification > phosphorylation

Genes assigned to this bin (2):
- THA.LOC104800183
- THA.LOC104813647
